Amino sugar and nucleotide sugar metabolism - Metapseudomonas resinovorans
KEGG pathway pre00520
Organism: Metapseudomonas resinovorans (Prokaryotes > Bacteria > other Gammaproteobacteria > Metapseudomonas)
Projected from a reference pathway through KEGG orthologs, so not all of it need apply to this organism.
Class: Metabolism > Glycan biosynthesis and metabolism

## UDP-MurNAc biosynthesis, Fru-6P => UDP-MurNAc (module M00995, complete in this genome)
(1) D-Fructose 6-phosphate => D-Glucosamine 6-phosphate. L-Glutamine + D-Fructose 6-phosphate <=> L-Glutamate + D-Glucosamine 6-phosphate (R00768, EC 2.6.1.16). Catalysed by glutamine---fructose-6-phosphate transaminase (isomerizing): glmS (PCA10_56320).
(2) D-Glucosamine 6-phosphate <=> alpha-D-Glucosamine 1-phosphate. alpha-D-Glucosamine 1-phosphate <=> D-Glucosamine 6-phosphate (R02060, EC 5.4.2.10). Catalysed by phosphoglucosamine mutase: glmM (PCA10_49160).
(3) alpha-D-Glucosamine 1-phosphate => N-Acetyl-alpha-D-glucosamine 1-phosphate. Acetyl-CoA + alpha-D-Glucosamine 1-phosphate <=> CoA + N-Acetyl-alpha-D-glucosamine 1-phosphate (R05332, EC 2.3.1.157). Catalysed by bifunctional UDP-N-acetylglucosamine pyrophosphorylase / glucosamine-1-phosphate N-acetyltransferase: glmU (PCA10_56340).
(4) N-Acetyl-alpha-D-glucosamine 1-phosphate => UDP-N-acetyl-alpha-D-glucosamine. UTP + N-Acetyl-alpha-D-glucosamine 1-phosphate <=> Diphosphate + UDP-N-acetyl-alpha-D-glucosamine (R00416, EC 2.7.7.23). Catalysed by bifunctional UDP-N-acetylglucosamine pyrophosphorylase / glucosamine-1-phosphate N-acetyltransferase: glmU.
(5) UDP-N-acetyl-alpha-D-glucosamine => UDP-N-acetyl-3-(1-carboxyvinyl)-D-glucosamine. Phosphoenolpyruvate + UDP-N-acetyl-alpha-D-glucosamine <=> UDP-N-acetyl-3-(1-carboxyvinyl)-D-glucosamine + Orthophosphate (R00660, EC 2.5.1.7). Catalysed by UDP-N-acetylglucosamine 1-carboxyvinyltransferase: murA (PCA10_10410).
(6) UDP-N-acetyl-3-(1-carboxyvinyl)-D-glucosamine => UDP-N-acetylmuramate. UDP-N-acetylmuramate + NAD+ <=> UDP-N-acetyl-3-(1-carboxyvinyl)-D-glucosamine + NADH + H+ (R03191, EC 1.3.1.98). Catalysed by UDP-N-acetylmuramate dehydrogenase: murB (PCA10_21500). Alternatively: UDP-N-acetylmuramate + NADP+ <=> UDP-N-acetyl-3-(1-carboxyvinyl)-D-glucosamine + NADPH + H+ (R03192, EC 1.3.1.98). Catalysed by UDP-N-acetylmuramate dehydrogenase: murB.

## UDP-MurNAc biosynthesis, anhMurNAc => UDP-MurNAc (module M00996, complete in this genome)
(1) 1,6-Anhydro-N-acetyl-beta-muramate => N-Acetylmuramic acid 6-phosphate. ATP + 1,6-Anhydro-N-acetyl-beta-muramate + H2O <=> ADP + N-Acetylmuramic acid 6-phosphate (R12755, EC 2.7.1.170). Catalysed by anhydro-N-acetylmuramic acid kinase: anmK (PCA10_05720).
(2) N-Acetylmuramic acid 6-phosphate => N-Acetylmuramate. N-Acetylmuramic acid 6-phosphate + H2O <=> N-Acetylmuramate + Orthophosphate (R11785, EC 3.1.3.105). Catalysed by N-acetyl-D-muramate 6-phosphate phosphatase: PCA10_39230.
(3) N-Acetylmuramate => N-Acetylmuramic acid alpha-1-phosphate. N-Acetylmuramate + ATP <=> N-Acetylmuramic acid alpha-1-phosphate + ADP (R11024, EC 2.7.1.221). Catalysed by N-acetylmuramate 1-kinase: PCA10_05430.
(4) N-Acetylmuramic acid alpha-1-phosphate => UDP-N-acetylmuramate. N-Acetylmuramic acid alpha-1-phosphate + UTP <=> UDP-N-acetylmuramate + Diphosphate (R11025, EC 2.7.7.99). Catalysed by N-acetyl-alpha-D-muramate 1-phosphate uridylyltransferase: PCA10_05440.

## GDP-Man biosynthesis, Fru-6P => GDP-Man (module M01000, complete in this genome)
(1) D-Fructose 6-phosphate <=> D-Mannose 6-phosphate. D-Mannose 6-phosphate <=> D-Fructose 6-phosphate (R00772, EC 5.3.1.8). Catalysed by mannose-1-phosphate guanylyltransferase / mannose-6-phosphate isomerase: algA (PCA10_11770), algA (PCA10_38150).
(2) D-Mannose 6-phosphate <=> D-Mannose 1-phosphate (R01818, EC 5.4.2.8). Catalysed by phosphomannomutase / phosphoglucomutase: algC (PCA10_55240).
(3) D-Mannose 1-phosphate <=> GDP-mannose. GTP + D-Mannose 1-phosphate <=> Diphosphate + GDP-mannose (R00885, EC 2.7.7.13). Catalysed by mannose-1-phosphate guanylyltransferase / mannose-6-phosphate isomerase: algA.

## UDP-Glc biosynthesis, Glc => UDP-Glc (module M00549, partly present)
(1) alpha-D-Glucose => alpha-D-Glucose 6-phosphate. Reaction R01786 or R02189. No gene is listed for this step.
(2) alpha-D-Glucose 6-phosphate <=> D-Glucose 1-phosphate. D-Glucose 1-phosphate <=> alpha-D-Glucose 6-phosphate (R00959, EC 5.4.2.2). Catalysed by phosphomannomutase / phosphoglucomutase: algC.
(3) D-Glucose 1-phosphate <=> UDP-glucose. UTP + D-Glucose 1-phosphate <=> Diphosphate + UDP-glucose (R00289, EC 2.7.7.9). Catalysed by UTP--glucose-1-phosphate uridylyltransferase: galU (PCA10_25910).

## Further reactions
  UDP-glucose => UDP-glucuronate. UDP-glucose + H2O + 2 NAD+ <=> UDP-glucuronate + 2 NADH + 2 H+ (R00286, EC 1.1.1.22). Catalysed by UDPglucose 6-dehydrogenase: ugd (PCA10_25900).
  UDP-glucose <=> UDP-alpha-D-galactose (R00291, EC 5.1.3.2). Catalysed by UDP-glucose 4-epimerase: PCA10_00940, PCA10_06620.
  UDP-N-acetyl-alpha-D-glucosamine <=> UDP-N-acetyl-D-mannosamine (R00420, EC 5.1.3.14). Catalysed by UDP-N-acetylglucosamine 2-epimerase (non-hydrolysing): wecB (PCA10_17490).
  N-Acetyl-D-glucosamine => N-Acetyl-alpha-D-glucosamine 1-phosphate. N-Acetyl-D-glucosamine + ATP <=> N-Acetyl-alpha-D-glucosamine 1-phosphate + ADP (R08968, EC 2.7.1.162, 2.7.1.-). Catalysed by N-acetylmuramate 1-kinase: PCA10_05430.
  Chitobiose => N-Acetyl-D-glucosamine. Chitobiose + H2O <=> 2 N-Acetyl-D-glucosamine (R00022, EC 3.2.1.52). Catalysed by beta-N-acetylhexosaminidase: nagZ (PCA10_21200).
  alpha-D-Glucose 6-phosphate <=> beta-D-Fructose 6-phosphate (R02740, EC 5.3.1.9). Catalysed by glucose-6-phosphate isomerase: pgi (PCA10_48920).
  alpha-D-Glucose 6-phosphate <=> D-Fructose 6-phosphate (R13199, EC 5.3.1.9). Catalysed by glucose-6-phosphate isomerase: pgi.
  D-Glucose 1-phosphate => dTDP-glucose. dTTP + D-Glucose 1-phosphate <=> Diphosphate + dTDP-glucose (R02328, EC 2.7.7.24). Catalysed by glucose-1-phosphate thymidylyltransferase: rmlA (PCA10_53830).
  GDP-mannose => GDP-D-mannuronate. GDP-mannose + H2O + 2 NAD+ <=> GDP-D-mannuronate + 2 NADH + 2 H+ (R00880, EC 1.1.1.132). Catalysed by GDP-mannose 6-dehydrogenase: algD (PCA10_11880), algD (PCA10_38230).

## Modules complete in this genome
  UDP-GlcNAc biosynthesis, prokaryotes, Fru-6P => UDP-GlcNAc (M00909)
  UDP-MurNAc biosynthesis, Fru-6P => UDP-MurNAc (M00995)
  UDP-MurNAc biosynthesis, anhMurNAc => UDP-MurNAc (M00996)
  GDP-Man biosynthesis, Fru-6P => GDP-Man (M01000)
